Tetrahydrofolate biosynthesis in Robinsoniella peoriensis

Class: Cofactor biosynthesis. Proteins placed by automatic annotation (unreviewed entries).

Sub-pathway: 2-amino-4-hydroxy-6-hydroxymethyl-7,8-dihydropteridine diphosphate from 7,8-dihydroneopterin triphosphate
Step 4 of 4: 2-amino-4-hydroxy-6-hydroxymethyldihydropteridine diphosphokinase (EC 2.7.6.3); dihydroneopterin aldolase (EC 4.1.2.25). Genes: sulD (DSM106044_04027, A0A4U8Q300)
  6-hydroxymethyl-7,8-dihydropterin + ATP = (7,8-dihydropterin-6-yl)methyl diphosphate + AMP + H(+) [RHEA:11412]
  7,8-dihydroneopterin = 6-hydroxymethyl-7,8-dihydropterin + glycolaldehyde [RHEA:10540]

Sub-pathway: 7,8-dihydrofolate from 2-amino-4-hydroxy-6-hydroxymethyl-7,8-dihydropteridine diphosphate and 4-aminobenzoate
Step 1 of 2: dihydropteroate synthase (EC 2.5.1.15). Genes: folP (DSM106044_04026, A0A4U8Q427)
  (7,8-dihydropterin-6-yl)methyl diphosphate + 4-aminobenzoate = 7,8-dihydropteroate + diphosphate [RHEA:19949]

Sub-pathway: 5,6,7,8-tetrahydrofolate from 7,8-dihydrofolate
Step 1 of 1: dihydrofolate reductase (EC 1.5.1.3). Genes: dfrA (DSM106044_01371, A0A4U8QL49)
  (6S)-5,6,7,8-tetrahydrofolate + NADP(+) = 7,8-dihydrofolate + NADPH + H(+) [RHEA:15009]
